UDP-alpha-D-glucuronate biosynthesis in Chitinophaga eiseniae

Class: Nucleotide-sugar biosynthesis. Proteins placed by automatic annotation (unreviewed entries).

Sub-pathway: UDP-alpha-D-glucuronate from UDP-alpha-D-glucose
Step 1 of 1: UDP-glucose 6-dehydrogenase (EC 1.1.1.22). Genes: SAMN04488128_101111 (A0A1T4KG63), SAMN04488128_10392 (A0A1T4SN16), HGH91_30465 (A0A847SWT7)
  UDP-alpha-D-glucose + 2 NAD(+) + H2O = UDP-alpha-D-glucuronate + 2 NADH + 3 H(+) [RHEA:23596]
